Ligand: VEGFC
Organism: Gallus gallus

Receptors in cell-cell communication lists:
FLT4: listed by ConnectomeDB2025; inferred from the human pair; PMID 12881528, 16530705, 27159393, 8617204, 8700872
ITGA9: listed by ConnectomeDB2025; inferred from the human pair; PMID 15590642
ITGB1 (Integrin beta-1): listed by ConnectomeDB2025; inferred from the human pair; PMID 15590642
KDR: listed by ConnectomeDB2025; inferred from the human pair; PMID 11332691, 8617204
NRP2: listed by ConnectomeDB2025; inferred from the human pair; PMID 16816121, 25752543